EMBL GEMs Alkalibacterium pelagium DSM 19183: Folate Metabolism
Organism: Alkalibacterium pelagium DSM 19183
10 reactions and 7 genes.
The model file names no subsystems; reactions are grouped by the subsystem or pathway that their identifiers have in BiGG, VMH, KEGG or MetaCyc, so a group may be only a fragment of its pathway.

- 7,8-Dihydrofolate + NADP+ <-> NADPH + Folate in the cytosol. Dihydrofolate reductase, encoded by WP_091480346.1.
- ATP + Formate + 5,6,7,8-Tetrahydrofolate -> 10-Formyltetrahydrofolate + ADP + Phosphate in the cytosol. Formate-tetrahydrofolate ligase (EC 6.3.4.3), encoded by WP_091479983.1 or WP_091479988.1.
- H2O + 5,10-Methenyltetrahydrofolate <-> 10-Formyltetrahydrofolate + H+ in the cytosol. Methenyltetrahydrofolate cyclohydrolase (EC 3.5.4.9), encoded by WP_091479983.1.
- Glycolaldehyde + H2O + NAD+ -> Glycolate + 2 H+ + NADH in the cytosol. Glycolaldehyde dehydrogenase (EC 1.2.1.21), encoded by WP_091481095.1.
- Glycine + NAD+ + 5,6,7,8-Tetrahydrofolate -> CO2 + 5,10-Methylenetetrahydrofolate + NADH + Ammonium in the cytosol. Glycine Cleavage System (EC 2.1.2.10), encoded by WP_091482938.1.
- 5,10-Methylenetetrahydrofolate + NADP+ <-> 5,10-Methenyltetrahydrofolate + NADPH in the cytosol. Methylenetetrahydrofolate dehydrogenase (NADP) (EC 1.5.1.5), encoded by WP_091479983.1.
- H2O + 5,10-Methenyltetrahydrofolate -> 5-Formyltetrahydrofolate + H+ in the cytosol. Tetrahydrofolate aminomethyltransferase (EC 2.1.2.10), encoded by WP_091480295.1.
- 5-Formyltetrahydrofolate + H+ -> H2O + 5,10-Methenyltetrahydrofolate in the cytosol. Aminomethyltransferase (EC 2.1.2.10), encoded by WP_091479981.1.
- 5-Formyltetrahydrofolate + ATP -> ADP + 5,10-Methenyltetrahydrofolate + Phosphate in the cytosol. 5 formethyltetrahydrofolate cyclo ligase (EC 6.3.3.2), encoded by WP_091479981.1.
- 5,10-Methylenetetrahydrofolate + NAD+ -> 5,10-Methenyltetrahydrofolate + NADH in the cytosol. Methylenetetrahydrofolate dehydrogenase  NAD (EC 1.5.1.15), encoded by WP_091479983.1.

Genes: WP_091480346.1, WP_091479981.1, WP_091479983.1, WP_091479988.1, WP_091481095.1, WP_091482938.1, WP_091480295.1